Organism: Chenopodium quinoa
Source: MapMan bin assignment (MapMan store resource 546)

Genes assigned to this bin (9):
aur62024095-ra, aur62023537-ra, aur62011336-ra, aur62038849-ra, aur62029578-ra, aur62035171-ra, aur62020263-ra, aur62043124-ra, aur62016724-ra

MapMan bin: Chromatin organisation > nucleosome remodeling > SWI/SNF chromatin remodeling complexes > core modules > component SWI3
Identifier: 12.4.1.1.2
Parent bin: Chromatin organisation > nucleosome remodeling > SWI/SNF chromatin remodeling complexes > core modules
